Organism: Hordeum vulgare
Source: MapMan bin assignment (PLAZA 5.0)

Genes assigned to this bin (1):
- Horvu_MOREX_4H01G331100

MapMan bin: Protein translocation > chloroplast > outer envelope TOC translocation system > translocation channel (Toc75-III)
Identifier: 23.1.2.1
Parent bin: Protein translocation > chloroplast > outer envelope TOC translocation system
